Dimethylallyl diphosphate biosynthesis in Isoptericola sediminis

Class: Isoprenoid biosynthesis. Proteins placed by automatic annotation (unreviewed entries).

Sub-pathway: dimethylallyl diphosphate from (2E)-4-hydroxy-3-methylbutenyl diphosphate
Step 1 of 1: 4-hydroxy-3-methylbut-2-enyl diphosphate reductase (EC 1.17.7.4). Genes: ispH (HLI28_12230, A0A849JYC9)
  isopentenyl diphosphate + 2 oxidized [2Fe-2S]-[ferredoxin] + H2O = (2E)-4-hydroxy-3-methylbut-2-enyl diphosphate + 2 reduced [2Fe-2S]-[ferredoxin] + 2 H(+) [RHEA:24488]
  dimethylallyl diphosphate + 2 oxidized [2Fe-2S]-[ferredoxin] + H2O = (2E)-4-hydroxy-3-methylbut-2-enyl diphosphate + 2 reduced [2Fe-2S]-[ferredoxin] + 2 H(+) [RHEA:24825]

Sub-pathway: dimethylallyl diphosphate from isopentenyl diphosphate
Step 1 of 1: isopentenyl-diphosphate Delta-isomerase (EC 5.3.3.2). Genes: idi (HLI28_03760, A0A849K673)
  isopentenyl diphosphate = dimethylallyl diphosphate [RHEA:23284]
